Beta oxidation of di-unsaturated fatty acids (n-6) (mitochondrial) in Cyprinus carpio
Subsystem of 7962 (GEMsforTrophicLevels), a genome-scale metabolic model of Cyprinus carpio. It holds 19 reactions and 17 genes.

1. HMR_3275, EC 1.3.8.7, 1.3.8.8, 1.3.8.9, 1.3.99.-
   FAD + linoleoyl-CoA -> FADH2 + trans,cis,cis-2,9,12-octadecatrienoyl-CoA  (mitochondria)
   Genes: ENSCCRG00000000716 or ENSCCRG00000005884 or ENSCCRG00000020087 or ENSCCRG00000027219
   Evidence: PMID 8973539, 10407780, 11356167

2. HMR_3277, EC 4.2.1.17
   H2O + trans,cis,cis-2,9,12-octadecatrienoyl-CoA -> (3S)-3-hydroxylinoleoyl-CoA  (mitochondria)
   Genes: ENSCCRG00000010839 or ENSCCRG00000018116
   Evidence: PMID 9920399, 10407780, 7923814, 9568246

3. HMR_3278, EC 1.1.1.35, 1.1.1.211
   (3S)-3-hydroxylinoleoyl-CoA + NAD+ -> 3-oxolinoleoyl-CoA + H+ + NADH  (mitochondria)
   Genes: (ENSCCRG00000010839 or ENSCCRG00000018116) and ENSCCRG00000008953
   Evidence: PMID 7846063

4. HMR_3279, EC 2.3.1.16, 1.1.1.211
   3-oxolinoleoyl-CoA + CoA -> acetyl-CoA + cis,cis-palmito-7,10-dienoyl-CoA  (mitochondria)
   Genes: (ENSCCRG00000010839 or ENSCCRG00000018116) and (ENSCCRG00000010774 or ENSCCRG00000010860)
   Evidence: PMID 10407780, 9920399, 7923814, 9568246

5. HMR_3280, EC 1.3.8.7, 1.3.8.8, 1.3.8.9, 1.3.99.-
   cis,cis-palmito-7,10-dienoyl-CoA + FAD -> FADH2 + trans,cis,cis-2,7,10-hexadecatrienoyl-CoA  (mitochondria)
   Genes: ENSCCRG00000000716 or ENSCCRG00000005884 or ENSCCRG00000020087 or ENSCCRG00000027219
   Evidence: PMID 8973539, 10407780, 11356167

6. HMR_3281, EC 4.2.1.17
   H2O + trans,cis,cis-2,7,10-hexadecatrienoyl-CoA -> (3S)-3-hydroxy-cis,cis-palmito-7,10-dienoyl-CoA  (mitochondria)
   Genes: ENSCCRG00000010839 or ENSCCRG00000018116
   Evidence: PMID 9920399, 9568246, 7923814, 10407780, 7775433

7. HMR_3282, EC 1.1.1.35, 1.1.1.211
   (3S)-3-hydroxy-cis,cis-palmito-7,10-dienoyl-CoA + NAD+ -> 3-oxo-cis,cis-7,10-hexadecadienoyl-CoA + H+ + NADH  (mitochondria)
   Genes: (ENSCCRG00000010839 or ENSCCRG00000018116) and ENSCCRG00000008953
   Evidence: PMID 10407780, 7775433

8. HMR_3283, EC 2.3.1.16, 1.1.1.211
   3-oxo-cis,cis-7,10-hexadecadienoyl-CoA + CoA -> acetyl-CoA + cis,cis-myristo-5,8-dienoyl-CoA  (mitochondria)
   Genes: (ENSCCRG00000010839 or ENSCCRG00000018116) and (ENSCCRG00000010774 or ENSCCRG00000010860)
   Evidence: PMID 10407780, 9568246, 7923814, 9920399, 7775433

9. HMR_3284, EC 1.3.8.7, 1.3.8.8, 1.3.8.9, 1.3.99.-
   cis,cis-myristo-5,8-dienoyl-CoA + FAD -> FADH2 + trans-2-cis,cis-5,8-tetradecatrienoyl-CoA  (mitochondria)
   Genes: ENSCCRG00000000716 or ENSCCRG00000005884 or ENSCCRG00000020087 or ENSCCRG00000027219
   Evidence: PMID 8973539, 10407780, 11356167

10. HMR_3285, EC 4.2.1.17
   H2O + trans-2-cis,cis-5,8-tetradecatrienoyl-CoA -> 3(S)-hydroxy-(5Z,8Z)-tetradecadienoyl-CoA  (mitochondria)
   Genes: ENSCCRG00000010839 or ENSCCRG00000018116

11. HMR_3286, EC 1.1.1.35, 1.1.1.211
   3(S)-hydroxy-(5Z,8Z)-tetradecadienoyl-CoA + NAD+ -> 3-oxo-cis,cis-5,8-tetradecadienoyl-CoA + H+ + NADH  (mitochondria)
   Genes: (ENSCCRG00000010839 or ENSCCRG00000018116) and ENSCCRG00000008953

12. HMR_3287, EC 2.3.1.16, 1.1.1.211
   3-oxo-cis,cis-5,8-tetradecadienoyl-CoA + CoA -> acetyl-CoA + cis,cis-3,6-dodecadienoyl-CoA  (mitochondria)
   Genes: (ENSCCRG00000010839 or ENSCCRG00000018116) and (ENSCCRG00000010774 or ENSCCRG00000010860)

13. HMR_3288, EC 5.3.3.8, 5.3.3.-
   cis,cis-3,6-dodecadienoyl-CoA -> trans,cis-lauro-2,6-dienoyl-CoA  (mitochondria)
   Genes: ENSCCRG00000003219 or ENSCCRG00000004975 or ENSCCRG00000018563 or ENSCCRG00000019083 or ENSCCRG00000036683
   Evidence: PMID 10407780

14. HMR_3290, EC 4.2.1.17
   H2O + trans,cis-lauro-2,6-dienoyl-CoA -> (3S)-3-hydroxydodec-cis-6-enoyl-CoA  (mitochondria)
   Genes: ENSCCRG00000010839 or ENSCCRG00000018116
   Evidence: PMID 9920399, 10407780, 7923814, 9568246

15. HMR_3292, EC 1.1.1.35, 1.1.1.211
   (3S)-3-hydroxydodec-cis-6-enoyl-CoA + NAD+ -> 3-oxolaur-6-cis-enoyl-CoA + H+ + NADH  (mitochondria)
   Genes: (ENSCCRG00000010839 or ENSCCRG00000018116) and ENSCCRG00000008953

16. HMR_3293, EC 2.3.1.16, 1.1.1.211
   3-oxolaur-6-cis-enoyl-CoA + CoA -> 4-cis-decenoyl-CoA + acetyl-CoA  (mitochondria)
   Genes: (ENSCCRG00000010839 or ENSCCRG00000018116) and (ENSCCRG00000010774 or ENSCCRG00000010860)
   Evidence: PMID 7923814, 9920399, 10407780, 9568246

17. HMR_3294, EC 1.3.8.7, 1.3.8.8, 1.3.8.9, 1.3.99.-
   4-cis-decenoyl-CoA + FAD -> 2-trans-4-cis-decadienoyl-CoA + FADH2  (mitochondria)
   Genes: ENSCCRG00000000716 or ENSCCRG00000005884 or ENSCCRG00000020087 or ENSCCRG00000027219
   Evidence: PMID 8973539, 10407780, 11356167

18. 2, 4-Dienoyl Coenzyme A Reductase (NADPH) (HMR_3296), EC 1.3.1.34
   2-trans-4-cis-decadienoyl-CoA + H+ + NADH -> NAD+ + trans-3-decenoyl-CoA  (mitochondria)
   Genes: ENSCCRG00000003852 or ENSCCRG00000003922 or ENSCCRG00000052341
   Evidence: PMID 7775433, 11356164

19. HMR_3298, EC 5.3.3.8
   (2E)-decenoyl-CoA <-> trans-3-decenoyl-CoA  (mitochondria)
   Genes: ENSCCRG00000004975 or ENSCCRG00000019083 or ENSCCRG00000036683
   Evidence: PMID 11356164, 7775433

Genes: ENSCCRG00000000716, ENSCCRG00000005884, ENSCCRG00000020087, ENSCCRG00000027219, ENSCCRG00000010839, ENSCCRG00000018116, ENSCCRG00000008953, ENSCCRG00000010774, ENSCCRG00000010860, ENSCCRG00000003219, ENSCCRG00000004975, ENSCCRG00000018563, ENSCCRG00000019083, ENSCCRG00000036683, ENSCCRG00000003852, ENSCCRG00000003922, ENSCCRG00000052341